D-gluconate degradation in Zancudomyces culisetae

Class: Carbohydrate acid metabolism. Proteins placed by automatic annotation (unreviewed entries).

Member: gluconokinase (EC 2.7.1.12). Genes: AX774_g5713 (A0A1R1PIW3)
  D-gluconate + ATP = 6-phospho-D-gluconate + ADP + H(+) [RHEA:19433]
